Organism: Sphingomonas aurantiaca. Proteins placed by automatic annotation (unreviewed entries).

Sub-pathway: 2,5-dioxopentanoate from D-glucarate
Step 2 of 2: 5-dehydro-4-deoxyglucarate dehydratase (EC 4.2.1.41). Genes: C8J26_3492 (A0A2T5GH35)
  5-dehydro-4-deoxy-D-glucarate + H(+) = 2,5-dioxopentanoate + CO2 + H2O [RHEA:24608]

Pathway: D-glucarate degradation (carbohydrate acid metabolism) in Sphingomonas aurantiaca.
